Galactose metabolism in Colletotrichum fructicola Nara gc5

Class: Carbohydrate metabolism. Proteins placed by automatic annotation (unreviewed entries).

Member: galactokinase (EC 2.7.1.6). Genes: gal1 (CGGC5_v013423, A0A7J6ILU3)
  alpha-D-galactose + ATP = alpha-D-galactose 1-phosphate + ADP + H(+) [RHEA:13553]
Member: UDP-glucose--hexose-1-phosphate uridylyltransferase (EC 2.7.7.12). Genes: gal-7 (CGGC5_v005714, A0A7J6JBC5)
  alpha-D-galactose 1-phosphate + UDP-alpha-D-glucose = alpha-D-glucose 1-phosphate + UDP-alpha-D-galactose [RHEA:13989]
Member: UDP-glucose 4-epimerase (EC 5.1.3.2). Genes: GAL10 (CGGC5_v016158, A0A7J6IFA4)
  UDP-alpha-D-glucose = UDP-alpha-D-galactose [RHEA:22168]
